A KEGG organism pathway
Organism: Shewanella carassii (Prokaryotes > Bacteria > other Gammaproteobacteria > Shewanella)
Projected from a reference pathway through KEGG orthologs, so not all of it need apply to this organism.
Only part of this genome's gene assignments is listed here.

## Genes
  rpoA (TUM17387_02210): DNA-directed RNA polymerase subunit alpha [K03040; EC 2.7.7.6]
  rpoB (TUM17387_01900): DNA-directed RNA polymerase subunit beta [K03043; EC 2.7.7.6]
  rpoC (TUM17387_01910): DNA-directed RNA polymerase subunit beta' [K03046; EC 2.7.7.6]
  rpoZ (TUM17387_35890): DNA-directed RNA polymerase subunit omega [K03060; EC 2.7.7.6]

This pathway is RNA polymerase - Shewanella carassii.
KEGG pathway scaa03020
Class: Genetic Information Processing > Transcription
